L-phenylalanine biosynthesis in Polaribacter aestuariivivens

Class: Amino-acid biosynthesis. Proteins placed by automatic annotation (unreviewed entries).

Sub-pathway: phenylpyruvate from prephenate
Step 1 of 1: prephenate dehydratase (EC 4.2.1.51). Genes: FDT66_10970 (A0A5S3N2Q3)
  prephenate + H(+) = 3-phenylpyruvate + CO2 + H2O [RHEA:21648]
